7,8-dihydroneopterin triphosphate biosynthesis in Actinomadura citrea

Class: Cofactor biosynthesis. Proteins placed by automatic annotation (unreviewed entries).

Sub-pathway: 7,8-dihydroneopterin triphosphate from GTP
Step 1 of 1: GTP cyclohydrolase I (EC 3.5.4.16). Genes: folE (BJ999_007835, A0A7Y9GJF4)
  GTP + H2O = 7,8-dihydroneopterin 3'-triphosphate + formate + H(+) [RHEA:17473]
